AGORA2 Clostridium sp 7 2 43FAA: Pentose phosphate pathway
Organism: Clostridium sp 7 2 43FAA
16 reactions and 23 genes.

- ATP + 2-deoxy-D-ribose → 2-deoxy-D-ribose 5-phosphate(2-) + ADP + H+ in the cytosol. Deoxyribokinase (EC 2.7.1.15), encoded by 457396.3.peg.359.
- 2-deoxy-D-ribose 5-phosphate(2-) ⇌ Acetaldehyde + Glyceraldehyde 3-phosphate in the cytosol. 2-Deoxy-D-ribose-5-phosphate acetaldehyde-lyase (EC 4.1.2.4), encoded by 457396.3.peg.1873 or 457396.3.peg.2909.
- 2-Dehydro-3-deoxy-D-gluconate 6-phosphate ⇌ Glyceraldehyde 3-phosphate + Pyruvate in the cytosol. 2-dehydro-3-deoxy-D-gluconate-6-phosphate (EC 4.1.2.14), encoded by 457396.3.183_1.peg or 457396.3.2217_1.peg or 457396.3.2220_1.peg or 457396.3.2247_1.peg or 457396.3.83_1.peg.
- Glyceraldehyde 3-phosphate + Sedoheptulose 7-phosphate ⇌ D-Erythrose 4-phosphate + D-Fructose 6-phosphate in the cytosol. Transaldolase (EC 2.2.1.2), encoded by 457396.3.2891_41.peg.
- Sedoheptulose 1,7-bisphosphate ⇌ Dihydroxyacetone phosphate + D-Erythrose 4-phosphate in the cytosol. Sedoheptulose 1,7-bisphosphate D-glyceraldehyde-3-phosphate-lyase (EC 4.1.2.13), encoded by 457396.3.peg.324.
- D-Erythrose 4-phosphate + D-xylulose 5-phosphate(2-) ⇌ D-Fructose 6-phosphate + Glyceraldehyde 3-phosphate in the cytosol. Transketolase (EC 2.2.1.1), encoded by 457396.3.3204_44.peg or 457396.3.3205_43.peg or 457396.3.365_44.peg or 457396.3.366_43.peg.
- alpha-D-Ribose 5-phosphate + D-xylulose 5-phosphate(2-) ⇌ Glyceraldehyde 3-phosphate + Sedoheptulose 7-phosphate in the cytosol. Transketolase (EC 2.2.1.1), encoded by 457396.3.3204_44.peg or 457396.3.3205_43.peg or 457396.3.365_44.peg or 457396.3.366_43.peg.
- ATP + Sedoheptulose 7-phosphate → ADP + H+ + Sedoheptulose 1,7-bisphosphate in the cytosol. ATPSedoheptulose 7-phosphate 1-phosphotransferase (EC 2.7.1.11), encoded by 457396.3.peg.1967 or 457396.3.peg.3230 or 457396.3.peg.857.
- 2-Deoxy-D-ribose 1-phosphate ⇌ 2-deoxy-D-ribose 5-phosphate(2-) in the cytosol. 2-Deoxy-D-Ribose 1-Phosphate 1, 5-Phosphomutase Ec:5.4.2.7, encoded by 457396.3.peg.585.
- D-gluconate → 2-Dehydro-3-deoxy-D-gluconate + H2O in the cytosol. Gluconate dehydratase (EC 4.2.1.39), encoded by 457396.3.peg.2213.
- alpha-D-Ribose 1-phosphate ⇌ alpha-D-Ribose 5-phosphate in the cytosol. Phosphopentomutase (EC 5.4.2.-, 5.4.2.2, 5.4.2.7), encoded by 457396.3.peg.585.
- ATP + alpha-D-Ribose 5-phosphate ⇌ AMP + H+ + 5-Phospho-alpha-D-ribose 1-diphosphate in the cytosol. Phosphoribosylpyrophosphate Synthetase (EC 2.7.6.1), encoded by 457396.3.peg.3154.
- alpha-D-Ribose 5-phosphate ⇌ D-ribulose 5-phosphate(2-) in the cytosol. Ribose-5-Phosphate Isomerase (EC 5.3.1.6), encoded by 457396.3.2881_40.peg.
- D-ribulose 5-phosphate(2-) ⇌ D-xylulose 5-phosphate(2-) in the cytosol. Ribulose 5-Phosphate 3-Epimerase (EC 5.1.3.1), encoded by 457396.3.peg.1723.
- ATP + D-ribose → ADP + H+ + alpha-D-Ribose 5-phosphate in the cytosol. Ribokinase (EC 2.7.1.15), encoded by 457396.3.peg.359.
- ATP + D-xylulose → ADP + H+ + D-xylulose 5-phosphate(2-) in the cytosol. Xylulokinase (EC 2.7.1.17), encoded by 457396.3.peg.3128.